# Purine metabolism - Mycolicibacterium insubricum
KEGG pathway mij00230
Organism: Mycolicibacterium insubricum (Prokaryotes > Bacteria > Actinomycetota > Mycolicibacterium)
The steps and any description are KEGG's general ones. This genome's genes are matched to them by orthology.
Class: Metabolism > Nucleotide metabolism

## De novo purine biosynthesis, PRPP + glutamine => IMP (module M00048, complete in this genome)
(1) 5-Phospho-alpha-D-ribose 1-diphosphate + L-Glutamine => 5-Phosphoribosylamine. 5-Phosphoribosylamine + Diphosphate + L-Glutamate <=> L-Glutamine + 5-Phospho-alpha-D-ribose 1-diphosphate + H2O (R01072, EC 2.4.2.14). Catalysed by amidophosphoribosyltransferase: purF (MINS_41360).
(2) 5-Phosphoribosylamine => 5'-Phosphoribosylglycinamide. ATP + 5-Phosphoribosylamine + Glycine <=> ADP + Orthophosphate + 5'-Phosphoribosylglycinamide (R04144, EC 6.3.4.13). Catalysed by phosphoribosylamine---glycine ligase: purD (MINS_42370).
(3) 5'-Phosphoribosylglycinamide => 5'-Phosphoribosyl-N-formylglycinamide. 10-Formyltetrahydrofolate + 5'-Phosphoribosylglycinamide <=> Tetrahydrofolate + 5'-Phosphoribosyl-N-formylglycinamide (R04325, EC 2.1.2.2). Catalysed by phosphoribosylglycinamide formyltransferase 1: purN (MINS_39970). Alternatively: Formate + ATP + 5'-Phosphoribosylglycinamide <=> ADP + Orthophosphate + 5'-Phosphoribosyl-N-formylglycinamide (R06974, EC 6.3.1.21). Catalysed by phosphoribosylglycinamide formyltransferase 2: purT_1 (MINS_09970), purT_2 (MINS_38840).
(4) 5'-Phosphoribosyl-N-formylglycinamide => 2-(Formamido)-N1-(5'-phosphoribosyl)acetamidine. ATP + 5'-Phosphoribosyl-N-formylglycinamide + L-Glutamine + H2O <=> ADP + Orthophosphate + 2-(Formamido)-N1-(5'-phosphoribosyl)acetamidine + L-Glutamate (R04463, EC 6.3.5.3). Catalysed by phosphoribosylformylglycinamidine synthase subunit PurS: purS (MINS_41530); phosphoribosylformylglycinamidine synthase subunit PurQ / glutaminase: purQ (MINS_41520); phosphoribosylformylglycinamidine synthase subunit PurL: purL (MINS_41470).
(5) 2-(Formamido)-N1-(5'-phosphoribosyl)acetamidine => Aminoimidazole ribotide. ATP + 2-(Formamido)-N1-(5'-phosphoribosyl)acetamidine <=> ADP + Orthophosphate + Aminoimidazole ribotide (R04208, EC 6.3.3.1). Catalysed by phosphoribosylformylglycinamidine cyclo-ligase: purM (MINS_41350).
(6) Aminoimidazole ribotide => 5-Carboxyamino-1-(5-phospho-D-ribosyl)imidazole. ATP + Aminoimidazole ribotide + HCO3- <=> ADP + Orthophosphate + 5-Carboxyamino-1-(5-phospho-D-ribosyl)imidazole (R07404, EC 6.3.4.18). Catalysed by 5-(carboxyamino)imidazole ribonucleotide synthase: purK (MINS_15870).
(7) 5-Carboxyamino-1-(5-phospho-D-ribosyl)imidazole <=> 1-(5-Phospho-D-ribosyl)-5-amino-4-imidazolecarboxylate (R07405, EC 5.4.99.18). Catalysed by 5-(carboxyamino)imidazole ribonucleotide mutase: purE (MINS_15880).
(8) 1-(5-Phospho-D-ribosyl)-5-amino-4-imidazolecarboxylate <=> 1-(5'-Phosphoribosyl)-5-amino-4-(N-succinocarboxamide)-imidazole. ATP + 1-(5-Phospho-D-ribosyl)-5-amino-4-imidazolecarboxylate + L-Aspartate <=> ADP + Orthophosphate + 1-(5'-Phosphoribosyl)-5-amino-4-(N-succinocarboxamide)-imidazole (R04591, EC 6.3.2.6). Catalysed by phosphoribosylaminoimidazole-succinocarboxamide synthase: purC (MINS_41670).
(9) 1-(5'-Phosphoribosyl)-5-amino-4-(N-succinocarboxamide)-imidazole <=> 1-(5'-Phosphoribosyl)-5-amino-4-imidazolecarboxamide. 1-(5'-Phosphoribosyl)-5-amino-4-(N-succinocarboxamide)-imidazole <=> Fumarate + 1-(5'-Phosphoribosyl)-5-amino-4-imidazolecarboxamide (R04559, EC 4.3.2.2). Catalysed by adenylosuccinate lyase: purB (MINS_41690).
(10) 1-(5'-Phosphoribosyl)-5-amino-4-imidazolecarboxamide => 1-(5'-Phosphoribosyl)-5-formamido-4-imidazolecarboxamide. 10-Formyltetrahydrofolate + 1-(5'-Phosphoribosyl)-5-amino-4-imidazolecarboxamide <=> Tetrahydrofolate + 1-(5'-Phosphoribosyl)-5-formamido-4-imidazolecarboxamide (R04560, EC 2.1.2.3). Catalysed by phosphoribosylaminoimidazolecarboxamide formyltransferase / IMP cyclohydrolase: purH (MINS_39960).
(11) 1-(5'-Phosphoribosyl)-5-formamido-4-imidazolecarboxamide <=> IMP. IMP + H2O <=> 1-(5'-Phosphoribosyl)-5-formamido-4-imidazolecarboxamide (R01127, EC 3.5.4.10). Catalysed by phosphoribosylaminoimidazolecarboxamide formyltransferase / IMP cyclohydrolase: purH.

## Guanine ribonucleotide biosynthesis, IMP => GDP,GTP (module M00050, complete in this genome)
(1) IMP => Xanthosine 5'-phosphate. IMP + NAD+ + H2O <=> Xanthosine 5'-phosphate + NADH + H+ (R01130, EC 1.1.1.205). Catalysed by IMP dehydrogenase: guaB (MINS_15010), MINS_15020.
(2) Xanthosine 5'-phosphate => GMP. ATP + Xanthosine 5'-phosphate + Ammonia <=> AMP + Diphosphate + GMP (R01230, EC 6.3.5.2). Catalysed by GMP synthase (glutamine-hydrolysing): guaA (MINS_15100). Alternatively: ATP + Xanthosine 5'-phosphate + L-Glutamine + H2O <=> AMP + Diphosphate + GMP + L-Glutamate (R01231, EC 6.3.5.2). Catalysed by GMP synthase (glutamine-hydrolysing): guaA.
(3) GMP <=> GDP. ATP + GMP <=> ADP + GDP (R00332, EC 2.7.4.8). Catalysed by guanylate kinase: gmk (MINS_23900).
(4) GDP <=> GTP. ATP + GDP <=> ADP + GTP (R00330, EC 2.7.4.6). Catalysed by nucleoside-diphosphate kinase: ndk (MINS_33660).

## Adenine ribonucleotide biosynthesis, IMP => ADP,ATP (module M00049, complete in this genome)
(1) IMP => N6-(1,2-Dicarboxyethyl)-AMP. GTP + IMP + L-Aspartate <=> GDP + Orthophosphate + N6-(1,2-Dicarboxyethyl)-AMP (R01135, EC 6.3.4.4). Catalysed by adenylosuccinate synthase: purA (MINS_09930).
(2) N6-(1,2-Dicarboxyethyl)-AMP => AMP. N6-(1,2-Dicarboxyethyl)-AMP <=> Fumarate + AMP (R01083, EC 4.3.2.2). Catalysed by adenylosuccinate lyase: purB.
(3) AMP <=> ADP. ATP + AMP <=> 2 ADP (R00127, EC 2.7.4.3). Catalysed by adenylate kinase: adk (MINS_13920).
(4) ADP <=> ATP. ATP + NDP <=> ADP + Nucleoside triphosphate (R00331, EC 2.7.4.6). Catalysed by nucleoside-diphosphate kinase: ndk.

## Deoxyribonucleotide biosynthesis, ADP/GDP/CDP/UDP => dATP/dGTP/dCTP/dUTP (module M00053, complete in this genome)
(1) ADP => dADP. dADP + Thioredoxin disulfide + H2O <=> Thioredoxin + ADP (R02017, EC 1.17.4.1). Catalysed by ribonucleoside-diphosphate reductase alpha chain: nrdE (MINS_19120); ribonucleoside-diphosphate reductase beta chain: nrdF2 (MINS_19250).
(2) dADP <=> dATP. ATP + dADP <=> ADP + dATP (R01137, EC 2.7.4.6). Catalysed by nucleoside-diphosphate kinase: ndk.
(3) New starting compound: GDP => dGDP. dGDP + Thioredoxin disulfide + H2O <=> GDP + Thioredoxin (R02019, EC 1.17.4.1). Catalysed by ribonucleoside-diphosphate reductase alpha chain: nrdE; ribonucleoside-diphosphate reductase beta chain: nrdF2.
(4) dGDP <=> dGTP. ATP + dGDP <=> ADP + dGTP (R01857, EC 2.7.4.6). Catalysed by nucleoside-diphosphate kinase: ndk.
(5) New starting compound: CDP => dCDP. dCDP + Thioredoxin disulfide + H2O <=> Thioredoxin + CDP (R02024, EC 1.17.4.1). Catalysed by ribonucleoside-diphosphate reductase alpha chain: nrdE; ribonucleoside-diphosphate reductase beta chain: nrdF2.
(6) dCDP => dCTP. ATP + dCDP <=> ADP + dCTP (R02326, EC 2.7.4.6). Catalysed by nucleoside-diphosphate kinase: ndk.
(7) New starting compound: UDP => dUDP. dUDP + Thioredoxin disulfide + H2O <=> Thioredoxin + UDP (R02018, EC 1.17.4.1). Catalysed by ribonucleoside-diphosphate reductase alpha chain: nrdE; ribonucleoside-diphosphate reductase beta chain: nrdF2.
(8) dUDP => dUTP. ATP + dUDP <=> ADP + dUTP (R02331, EC 2.7.4.6). Catalysed by nucleoside-diphosphate kinase: ndk.

## Further reactions
Adenosine => Inosine. Adenosine + H2O <=> Inosine + Ammonia (R01560, EC 3.5.4.4). Catalysed by adenosine deaminase: add (MINS_15470); purine-nucleoside/S-methyl-5'-thioadenosine phosphorylase / adenosine deaminase: MINS_31030.
Inosine <=> Hypoxanthine. Inosine + Orthophosphate <=> Hypoxanthine + alpha-D-Ribose 1-phosphate (R01863, EC 2.4.2.1). Catalysed by purine-nucleoside phosphorylase: punA (MINS_15500); purine-nucleoside/S-methyl-5'-thioadenosine phosphorylase / adenosine deaminase: MINS_31030.
5-Hydroxy-2-oxo-4-ureido-2,5-dihydro-1H-imidazole-5-carboxylate => (S)-Allantoin. 5-Hydroxy-2-oxo-4-ureido-2,5-dihydro-1H-imidazole-5-carboxylate <=> (S)-Allantoin + CO2 (R06604, EC 4.1.1.97). Catalysed by 2-oxo-4-hydroxy-4-carboxy-5-ureidoimidazoline decarboxylase: MINS_01310.
Guanosine <=> Guanine. Guanosine + Orthophosphate <=> Guanine + alpha-D-Ribose 1-phosphate (R02147, EC 2.4.2.1). Catalysed by purine-nucleoside phosphorylase: punA; purine-nucleoside/S-methyl-5'-thioadenosine phosphorylase / adenosine deaminase: MINS_31030.
D-Ribose 5-phosphate => 5-Phospho-alpha-D-ribose 1-diphosphate. ATP + D-Ribose 5-phosphate <=> AMP + 5-Phospho-alpha-D-ribose 1-diphosphate (R01049, EC 2.7.6.1). Catalysed by ribose-phosphate pyrophosphokinase: prs (MINS_39250).
1-(5'-Phosphoribosyl)-5-amino-4-imidazolecarboxamide <=> 5-Amino-4-imidazolecarboxyamide. 1-(5'-Phosphoribosyl)-5-amino-4-imidazolecarboxamide + Diphosphate <=> 5-Amino-4-imidazolecarboxyamide + 5-Phospho-alpha-D-ribose 1-diphosphate (R04378, EC 2.4.2.7). Catalysed by adenine phosphoribosyltransferase: apt (MINS_23350).
Hypoxanthine => IMP. IMP + Diphosphate <=> Hypoxanthine + 5-Phospho-alpha-D-ribose 1-diphosphate (R01132, EC 2.4.2.8). Catalysed by hypoxanthine phosphoribosyltransferase: hpt (MINS_01260).
Adenine <=> Deoxyadenosine. Deoxyadenosine + Orthophosphate <=> Adenine + 2-Deoxy-D-ribose 1-phosphate (R02557, EC 2.4.2.1). Catalysed by purine-nucleoside phosphorylase: punA.
dAMP <=> dADP. ATP + dAMP <=> ADP + dADP (R01547, EC 2.7.4.3). Catalysed by adenylate kinase: adk.
Deoxyadenosine => Deoxyinosine. Deoxyadenosine + H2O <=> Deoxyinosine + Ammonia (R02556, EC 3.5.4.4). Catalysed by adenosine deaminase: add.
Deoxyinosine <=> Hypoxanthine. Deoxyinosine + Orthophosphate <=> Hypoxanthine + 2-Deoxy-D-ribose 1-phosphate (R02748, EC 2.4.2.1). Catalysed by purine-nucleoside phosphorylase: punA.
AMP <=> Adenine. AMP + Diphosphate <=> Adenine + 5-Phospho-alpha-D-ribose 1-diphosphate (R00190, EC 2.4.2.7). Catalysed by adenine phosphoribosyltransferase: apt.
Inosine => Hypoxanthine. Inosine + H2O <=> Hypoxanthine + D-Ribose (R01770, EC 3.2.2.1). Catalysed by purine nucleosidase: MINS_15130.
Adenosine <=> AMP. ATP + Adenosine <=> ADP + AMP (R00185, EC 2.7.1.20). Catalysed by adenosine kinase: adoK (MINS_31730).
Adenosine => Adenine. Adenosine + H2O <=> Adenine + D-Ribose (R01245, EC 3.2.2.1). Catalysed by purine nucleosidase: MINS_15130.
Adenosine <=> Adenine. Adenosine + Orthophosphate <=> Adenine + alpha-D-Ribose 1-phosphate (R01561, EC 2.4.2.1). Catalysed by purine-nucleoside phosphorylase: punA; purine-nucleoside/S-methyl-5'-thioadenosine phosphorylase / adenosine deaminase: MINS_31030.
Xanthine => Xanthosine 5'-phosphate. Xanthosine 5'-phosphate + Diphosphate <=> Xanthine + 5-Phospho-alpha-D-ribose 1-diphosphate (R02142, EC 2.4.2.8). Catalysed by hypoxanthine phosphoribosyltransferase: hpt.
Xanthosine => Xanthine. Xanthosine + H2O <=> Xanthine + D-Ribose (R02143, EC 3.2.2.1). Catalysed by purine nucleosidase: MINS_15130.
Xanthosine <=> Xanthine. Xanthosine + Orthophosphate <=> Xanthine + alpha-D-Ribose 1-phosphate (R02297, EC 2.4.2.1). Catalysed by purine-nucleoside phosphorylase: punA.
ADP => P1,P4-Bis(5'-adenosyl)tetraphosphate. ADP + ATP <=> Orthophosphate + P1,P4-Bis(5'-adenosyl)tetraphosphate (R00126, EC 2.7.7.53). Catalysed by ATP adenylyltransferase: MINS_23130.
ATP => AMP. ATP + H2O <=> AMP + Diphosphate (R00087, EC 3.6.1.9). Catalysed by nucleoside triphosphate diphosphatase: mazG (MINS_39210).
ATP => 3',5'-Cyclic AMP. ATP <=> 3',5'-Cyclic AMP + Diphosphate (R00089, EC 4.6.1.1). Catalysed by adenylate cyclase: MINS_01680, MINS_02290, MINS_02320, MINS_10600, MINS_37030.
GMP => IMP. IMP + Ammonia + NADP+ <=> GMP + NADPH + H+ (R01134, EC 1.7.1.7). Catalysed by GMP reductase: MINS_28170.
Guanosine => Guanine. Guanosine + H2O <=> Guanine + D-Ribose (R01677, EC 3.2.2.1). Catalysed by purine nucleosidase: MINS_15130.
Guanine => GMP. GMP + Diphosphate <=> Guanine + 5-Phospho-alpha-D-ribose 1-diphosphate (R01229, EC 2.4.2.8). Catalysed by hypoxanthine phosphoribosyltransferase: hpt.
dGTP => dGMP. dGTP + H2O <=> dGMP + Diphosphate (R01855, EC 3.6.1.-). Catalysed by XTP/dITP diphosphohydrolase: mazG.
dGMP <=> dGDP. ATP + dGMP <=> ADP + dGDP (R02090, EC 2.7.4.8). Catalysed by guanylate kinase: gmk.
N6-Succino-2-amino-2'-deoxyadenylate => dZMP. N6-Succino-2-amino-2'-deoxyadenylate <=> dZMP + Fumarate (R12851, EC 4.3.2.2). Catalysed by adenylosuccinate lyase: purB.
dZMP => dZDP. dZMP + ATP <=> dZDP + ADP (R12852, EC 2.7.4.8). Catalysed by guanylate kinase: gmk.
dZDP => dZTP. dZDP + ATP <=> dZTP + ADP (R12853, EC 2.7.4.6). Catalysed by nucleoside-diphosphate kinase: ndk.
Deoxyguanosine <=> Guanine. Deoxyguanosine + Orthophosphate <=> Guanine + 2-Deoxy-D-ribose 1-phosphate (R01969, EC 2.4.2.1). Catalysed by purine-nucleoside phosphorylase: punA.
dGTP => Deoxyguanosine. dGTP + H2O <=> Deoxyguanosine + Triphosphate (R01856, EC 3.1.5.1). Catalysed by dGTPase: dgt (MINS_32900).
GTP => GMP. GTP + H2O <=> GMP + Diphosphate (R00426, EC 3.6.1.9). Catalysed by nucleoside triphosphate diphosphatase: mazG.
GTP => Guanosine 3'-diphosphate 5'-triphosphate. ATP + GTP <=> AMP + Guanosine 3'-diphosphate 5'-triphosphate (R00429, EC 2.7.6.5). Catalysed by GTP diphosphokinase / guanosine-3',5'-bis(diphosphate) 3'-diphosphatase: relA (MINS_23360).
Guanosine 3'-diphosphate 5'-triphosphate <=> Guanosine 3',5'-bis(diphosphate). Guanosine 3'-diphosphate 5'-triphosphate + H2O <=> Guanosine 3',5'-bis(diphosphate) + Orthophosphate (R03409, EC 3.6.1.11, 3.6.1.40). Catalysed by exopolyphosphatase / guanosine-5'-triphosphate,3'-diphosphate pyrophosphatase: MINS_11180, MINS_39130.
Guanosine 3',5'-bis(diphosphate) <=> GDP. Guanosine 3',5'-bis(diphosphate) + H2O <=> GDP + Diphosphate (R00336, EC 3.1.7.2). Catalysed by GTP diphosphokinase / guanosine-3',5'-bis(diphosphate) 3'-diphosphatase: relA.
GTP => 3',5'-Cyclic GMP. GTP <=> 3',5'-Cyclic GMP + Diphosphate (R00434, EC 4.6.1.1). Catalysed by adenylate cyclase: MINS_01680, MINS_02290, MINS_02320, MINS_10600, MINS_37030.
IDP <=> ITP. ATP + IDP <=> ADP + ITP (R00722, EC 2.7.4.6). Catalysed by nucleoside-diphosphate kinase: ndk.
ITP => IMP. ITP + H2O <=> IMP + Diphosphate (R00720, EC 3.6.1.66). Catalysed by XTP/dITP diphosphohydrolase: mazG.
alpha-D-Ribose 1-phosphate <=> D-Ribose 5-phosphate (R01057, EC 5.4.2.2). Catalysed by phosphoglucomutase: pgm (MINS_18770).
dIDP <=> dITP. ATP + dIDP <=> ADP + dITP (R03530, EC 2.7.4.6). Catalysed by nucleoside-diphosphate kinase: ndk.
Sulfate => Adenylyl sulfate. ATP + Sulfate <=> Diphosphate + Adenylyl sulfate (R00529, EC 2.7.7.4). Catalysed by bifunctional enzyme CysN/CysC: cysNC (MINS_36890); sulfate adenylyltransferase subunit 2: cysD (MINS_36900).
Adenylyl sulfate => 3'-Phosphoadenylyl sulfate. ATP + Adenylyl sulfate <=> ADP + 3'-Phosphoadenylyl sulfate (R00509, EC 2.7.1.25). Catalysed by bifunctional enzyme CysN/CysC: cysNC.
Adenylyl sulfate => P1,P4-Bis(5'-adenosyl)tetraphosphate. Adenylyl sulfate + ATP <=> Sulfate + P1,P4-Bis(5'-adenosyl)tetraphosphate (R01618, EC 2.7.7.53). Catalysed by ATP adenylyltransferase: MINS_23130.

## Modules complete in this genome
De novo purine biosynthesis, PRPP + glutamine => IMP (M00048)
Adenine ribonucleotide biosynthesis, IMP => ADP,ATP (M00049)
Guanine ribonucleotide biosynthesis, IMP => GDP,GTP (M00050)
Deoxyribonucleotide biosynthesis, ADP/GDP/CDP/UDP => dATP/dGTP/dCTP/dUTP (M00053)
PRPP biosynthesis, ribose-5P => PRPP (M00005)
